L-arginine degradation via ADI pathway in Gulbenkiania mobilis

Class: Amino-acid degradation. Proteins placed by automatic annotation (unreviewed entries).

Sub-pathway: carbamoyl phosphate from L-arginine
Step 1 of 2: arginine deiminase (EC 3.5.3.6). Genes: arcA (Ga0061063_0494, A0A0K6GT21)
  L-arginine + H2O = L-citrulline + NH4(+) [RHEA:19597]
